AGORA2 Paenibacillus alvei DSM 29: Purine catabolism
Organism: Paenibacillus alvei DSM 29
13 reactions and 15 genes.
Reactions are grouped by the subsystem they have in other AGORA2 strains.

1. 5aizc decarboxylase, EC 4.1.1.21
   5-amino-1-(5-phospho-D-ribosyl)imidazole-4-carboxylate + H+ → 5-amino-1-(5-phospho-D-ribosyl)imidazole + CO2  (cytoplasm)
   Genes: (g.25496.CDS.734 and g.25496.CDS.774) or g.25496.CDS.734 or g.25496.CDS.774

2. adenosine hydrolase, EC 3.2.2.8
   Adenosine + H2O → Adenine + D-ribose  (cytoplasm)
   Genes: g.25496.CDS.892 or g.25496.CDS.800 or g.25496.CDS.990 or g.25496.CDS.3540

3. Purine-Nucleoside Phosphorylase (Deoxyadenosine), EC 2.4.2.1
   2-deoxyadenosine + phosphate ⇌ 2-Deoxy-D-ribose 1-phosphate + Adenine  (cytoplasm)
   Genes: g.25496.CDS.3772 or g.25496.CDS.700 or g.25496.CDS.2200

4. Purine-Nucleoside Phosphorylase (Deoxyguanosine), EC 2.4.2.1, 2.4.2.4
   Deoxyguanosine + phosphate ⇌ 2-Deoxy-D-ribose 1-phosphate + Guanine  (cytoplasm)
   Genes: g.25496.CDS.700 or g.25496.CDS.3772 or g.25496.CDS.2200

5. Purine-Nucleoside Phosphorylase (Deoxyinosine), EC 2.4.2.1, 2.4.2.4
   Deoxyinosine + phosphate ⇌ 2-Deoxy-D-ribose 1-phosphate + Hypoxanthine  (cytoplasm)
   Genes: g.25496.CDS.2200 or g.25496.CDS.3772 or g.25496.CDS.700

6. Purine-Nucleoside Phosphorylase (Inosine), EC 2.4.2.1, 2.4.2.15
   Inosine + phosphate ⇌ Hypoxanthine + alpha-D-Ribose 1-phosphate  (cytoplasm)
   Genes: g.25496.CDS.2200 or g.25496.CDS.700 or g.25496.CDS.3772

7. Purine-Nucleoside Phosphorylase (Guanosine), EC 2.4.2.1, 2.4.2.15
   Guanosine + phosphate ⇌ Guanine + alpha-D-Ribose 1-phosphate  (cytoplasm)
   Genes: g.25496.CDS.2200 or g.25496.CDS.3772 or g.25496.CDS.700

8. allantoate amidinohydrolase decarboxylating, EC 3.5.3.9
   allantoate + H2O + 2 H+ → CO2 + Ammonium + Ureidoglycine  (cytoplasm)
   Genes: g.25496.CDS.1877

9. Ureidoglycine aminohydrolase, EC 3.5.3.26
   H2O + Ureidoglycine ⇌ Ammonium + (-)-Ureidoglycolate  (cytoplasm)
   Genes: g.25496.CDS.1877

10. ureidoglycolate dehydrogenase, EC 1.1.1.154
   NAD+ + (-)-Ureidoglycolate → H+ + NADH + Oxalureate  (cytoplasm)
   Genes: g.25496.CDS.1908 or g.25496.CDS.1908

11. (S)-urdglyc[c]:nad[c]P+ oxidoreductase, EC 1.1.1.154
   NADP+ + (-)-Ureidoglycolate ⇌ H+ + NADPH + Oxalureate  (cytoplasm)
   Genes: g.25496.CDS.1908 or g.25496.CDS.1908

12. 5-Nucleotidase (IMP), EC 3.1.3.5, 3.1.3.99
   H2O + IMP → Inosine + phosphate  (cytoplasm)
   Genes: g.25496.CDS.4430 or g.25496.CDS.5362 or g.25496.CDS.965

13. xanthine phosphoribosyltransferase, EC 2.4.2.22, 2.4.2.8
   5-Phospho-alpha-D-ribose 1-diphosphate + Xanthine → Diphosphate + Xanthosine 5-phosphate  (cytoplasm)
   Genes: 1206781.3.5177.peg